Pyruvate fermentation in Massiliimalia timonensis

Class: Fermentation. Proteins placed by automatic annotation (unreviewed entries).

Sub-pathway: formate from pyruvate
Step 1 of 1: formate C-acetyltransferase (EC 2.3.1.54). Genes: pflB (H8702_10815, A0A8J6PEY5)
  formate + acetyl-CoA = pyruvate + CoA [RHEA:11844]
